L-leucine biosynthesis in Bacterioplanes sanyensis

Class: Amino-acid biosynthesis. Proteins placed by automatic annotation (unreviewed entries).

Sub-pathway: L-leucine from 3-methyl-2-oxobutanoate
Step 1 of 4: 2-isopropylmalate synthase (EC 2.3.3.13). Genes: leuA (CHH28_00940, A0A222FFR0), leuA (CHH28_09920, A0A222FQ56)
  3-methyl-2-oxobutanoate + acetyl-CoA + H2O = (2S)-2-isopropylmalate + CoA + H(+) [RHEA:21524]
Step 2 of 4: 3-isopropylmalate dehydratase (EC 4.2.1.33). Genes: leuD (CHH28_15110, A0A222FLN3), leuC (CHH28_15115, A0A222FME6)
  (2R,3S)-3-isopropylmalate = (2S)-2-isopropylmalate [RHEA:32287]
Step 3 of 4: 3-isopropylmalate dehydrogenase (EC 1.1.1.85). Genes: leuB (CHH28_15105, A0A222FLM1)
  (2R,3S)-3-isopropylmalate + NAD(+) = 4-methyl-2-oxopentanoate + CO2 + NADH [RHEA:32271]
Step 4 of 4: branched-chain-amino-acid transaminase (EC 2.6.1.42). Genes: ilvE (CHH28_05745, A0A222FGM7)
  L-valine + 2-oxoglutarate = 3-methyl-2-oxobutanoate + L-glutamate [RHEA:24813]
  L-isoleucine + 2-oxoglutarate = (S)-3-methyl-2-oxopentanoate + L-glutamate [RHEA:24801]
  L-leucine + 2-oxoglutarate = 4-methyl-2-oxopentanoate + L-glutamate [RHEA:18321]
